# Biosynthesis of unsaturated fatty acids - Pluralibacter gergoviae
KEGG pathway pge01040
Organism: Pluralibacter gergoviae (Prokaryotes > Bacteria > Enterobacteria > Pluralibacter)
Genes are placed on KEGG's reference pathway by orthology. The organism may not use every step.
Class: Metabolism > Lipid metabolism

[Reactions]
- Palmitoyl-CoA => Hexadecanoic acid. Palmitoyl-CoA + H2O <=> CoA + Hexadecanoic acid (R01274, EC 3.1.2.2, 3.1.2.20, 3.1.2.-). Catalysed by acyl-CoA thioesterase I: LG71_22740; acyl-CoA thioesterase II: LG71_23060; acyl-CoA thioesterase: LG71_18330.
